Selenocysteinyl-tRNA(Sec) biosynthesis in Brevibacterium ravenspurgense

Class: Aminoacyl-tRNA biosynthesis. Proteins placed by automatic annotation (unreviewed entries).

Sub-pathway: L-seryl-tRNA(Sec) from L-serine and tRNA(Sec)
Step 1 of 1: serine--tRNA ligase (EC 6.1.1.11). Genes: serS (Bravens_01741, A0A150H6I3)
  tRNA(Sec) + L-serine + ATP = L-seryl-tRNA(Sec) + AMP + diphosphate + H(+) [RHEA:42580]
  tRNA(Ser) + L-serine + ATP = L-seryl-tRNA(Ser) + AMP + diphosphate + H(+) [RHEA:12292]
